Cationic antimicrobial peptide (CAMP) resistance - Nocardia yamanashiensis
KEGG pathway nya01503
Organism: Nocardia yamanashiensis (Prokaryotes > Bacteria > Actinomycetota > Nocardia)
Projected from a reference pathway through KEGG orthologs, so not all of it need apply to this organism.
Class: Human Diseases > Drug resistance: antimicrobial

Cationic antimicrobial peptides (CAMPs) play an important role in host defense against microbial infection and are key components of the innate immune response. These are found among all classes of life ranging from prokaryotes to humans. In addition to the natural peptides, thousands of synthetic variants have been produced. CAMPs weaken the integrity of the bacterial inner and outer membranes and subsequently kill bacterial cells. On the other hand, bacteria have developed a number of mechanisms against CAMPs. These resistance mechanisms include decreased affinity to CAMPs by substitution of anionic cell surface constituents with cationic molecules; biosynthesis and crosslinking of cell envelope components; external trapping mechanisms that bind or neutralize the CAMPs by direct secretion of proteins, or the release of CAMPs binding molecules from the host cell surface; membrane efflux pumps; and production of peptidases.

Genes:
LTV02_18290: N-acetylmuramoyl-L-alanine amidase [K01448; EC 3.5.1.28]
LTV02_31565: N-acetylmuramoyl-L-alanine amidase [K01448; EC 3.5.1.28]
LTV02_21240: trypsin-like peptidase domain-containing protein [K04771; EC 3.4.21.107]
LTV02_31440: peptidylprolyl isomerase [K03767; EC 5.2.1.8]
